# Mannose type O-glycan biosynthesis - Propithecus coquereli (Coquerel's sifaka)
KEGG pathway pcoq00515
Organism: Propithecus coquereli (Coquerel's sifaka) (Eukaryotes > Animals > Mammals > Primates)
Derived from the reference map by orthology, which does not show that the pathway is active here.
Class: Metabolism > Glycan biosynthesis and metabolism

O-glycan biosynthesis, mannose type (core M3) (module M00872, complete in this genome)
Step 1: Dolichyl phosphate D-mannose + [Protein]-L-serine => (Man)1 (Ser/Thr)1. Dolichyl phosphate D-mannose + [Protein]-L-serine <=> Dolichyl phosphate + G13027 (R07620, EC 2.4.1.109). Catalysed by dolichyl-phosphate-mannose-protein mannosyltransferase: POMT1 (105806586), POMT2 (105819892).
Step 2: (Man)1 (Ser/Thr)1 => (GlcNAc)1 (Man)1 (Ser/Thr)1. UDP-N-acetyl-D-glucosamine + G13027 <=> UDP + G13087 (R11407, EC 2.4.1.312). Catalysed by protein O-mannose beta-1,4-N-acetylglucosaminyltransferase: POMGNT2 (105806263).
Step 3: (GlcNAc)1 (Man)1 (Ser/Thr)1 => O-mannose core M3. G13087 + UDP-N-acetyl-D-galactosamine <=> O-mannose core M3 + UDP (R12292, EC 2.4.1.313). Catalysed by beta-1,3-N-acetylgalactosaminyltransferase 2: B3GALNT2 (105823183).
Step 4: O-mannose core M3 => Phospho-core M3. O-mannose core M3 + ATP <=> Phospho-core M3 + ADP (R12293, EC 2.7.1.183). Catalysed by glycoprotein-mannosyl O6-kinase: POMK (105819683).
Step 5: New starting compound: CTP + D-Ribitol 5-phosphate => CDP-ribitol. CTP + D-Ribitol 5-phosphate <=> Diphosphate + CDP-ribitol (R02921, EC 2.7.7.40). Catalysed by D-ribitol-5-phosphate cytidylyltransferase: CRPPA (105822436).
Step 6: CDP-ribitol + Phospho-core M3 => (GalNAc)1 (GlcNAc)1 (Man)1 (Rib-ol)1 (P)2 (Ser/Thr)1. Phospho-core M3 + CDP-ribitol <=> G13093 + CMP (R12294, EC 2.7.8.-). Catalysed by fukutin: FKTN (105805622).
Step 7: (GalNAc)1 (GlcNAc)1 (Man)1 (Rib-ol)1 (P)2 (Ser/Thr)1 => (GalNAc)1 (GlcNAc)1 (Man)1 (Rib-ol)2 (P)3 (Ser/Thr)1. G13093 + CDP-ribitol <=> G13094 + CMP (R12295, EC 2.7.8.-). Catalysed by fukutin-related protein: FKRP (105817643).
Step 8: (GalNAc)1 (GlcNAc)1 (Man)1 (Rib-ol)2 (P)3 (Ser/Thr)1 => (GalNAc)1 (GlcNAc)1 (Man)1 (Rib-ol)2 (Xyl)1 (P)3 (Ser/Thr)1. UDP-D-xylose + G13094 <=> UDP + G13095 (R12244, EC 2.4.2.61). Catalysed by alpha-dystroglycan beta1,4-xylosyltransferase: RXYLT1 (105824188).
Step 9: (GalNAc)1 (GlcNAc)1 (Man)1 (Rib-ol)2 (Xyl)1 (P)3 (Ser/Thr)1 => (GalNAc)1 (GlcA)1 (GlcNAc)1 (Man)1 (Rib-ol)2 (Xyl)1 (P)3 (Ser/Thr)1. G13095 + UDP-D-glucuronate <=> G13096 + UDP (R12296, EC 2.4.1.-). Catalysed by beta-1,4-glucuronyltransferase 1: B4GAT1 (105827400).
Step 10: (GalNAc)1 (GlcA)1 (GlcNAc)1 (Man)1 (Rib-ol)2 (Xyl)1 (P)3 (Ser/Thr)1 => (GalNAc)1 (GlcA)1 (GlcNAc)1 (Man)1 (Rib-ol)2 (Xyl)2 (P)3 (Ser/Thr)1. G13096 + UDP-D-xylose <=> G13097 + UDP (R12297, EC 2.4.2.-). Catalysed by glycosyltransferase-like protein LARGE: LARGE1 (105810700), LARGE2 (105811094).
Step 11: (GalNAc)1 (GlcA)1 (GlcNAc)1 (Man)1 (Rib-ol)2 (Xyl)2 (P)3 (Ser/Thr)1 => (GalNAc)1 (GlcA)2 (GlcNAc)1 (Man)1 (Rib-ol)2 (Xyl)2 (P)3 (Ser/Thr)1. G13097 + UDP-D-glucuronate <=> G13098 + UDP (R12298, EC 2.4.1.-). Catalysed by glycosyltransferase-like protein LARGE: LARGE1, LARGE2.

Further reactions
(Man)1 (Ser/Thr)1 => (GlcNAc)1 (Man)1 (Ser/Thr)1. UDP-N-acetyl-D-glucosamine + G13027 <=> UDP + G13026 (R07619, EC 2.4.1.-). Catalysed by beta-1,2-N-acetylglucosaminyltransferase: POMGNT1 (105814077).
(GlcNAc)1 (Man)1 (Ser/Thr)1 => (GlcNAc)2 (Man)1 (Ser/Thr)1. UDP-N-acetyl-D-glucosamine + G13026 <=> UDP + G13028 (R07621, EC 2.4.1.-). Catalysed by mannosyl alpha-1,6-glycoprotein beta-1,6-N-acetyl-glucosaminyltransferase, isozyme B: MGAT5B (105826261).

Other genes on the map
B3GAT1 (105810328): galactosylgalactosylxylosylprotein 3-beta-glucuronosyltransferase 1 [K00735; EC 2.4.1.135]
ST3GAL3 (105814091): CMP-N-acetylneuraminate-beta-1,4-galactoside alpha-2,3-sialyltransferase isoform X1 [K00781; EC 2.4.3.6]
FUT9 (105824440): alpha-(1,3)-fucosyltransferase 9 [K03663; EC 2.4.1.152]
FUT4 (105822976): galactoside alpha-1,3-fucosyltransferase 4 [K07632; EC 2.4.1.-]
B4GALT1 (105820532): beta-1,4-galactosyltransferase 1 [K07966; EC 2.4.1.22, 2.4.1.90, 2.4.1.38, 2.4.1.-]
B4GALT2 (105814096): beta-1,4-galactosyltransferase 2 [K07967; EC 2.4.1.22, 2.4.1.90, 2.4.1.38, 2.4.1.-]
B4GALT3 (105806437): beta-1,4-galactosyltransferase 3 isoform X1 [K07968; EC 2.4.1.90, 2.4.1.38, 2.4.1.-]
CHST10 (105808289): carbohydrate 3-sulfotransferase 10 [K09674; EC 2.8.2.-]
B3GAT2 (105811788): galactosylgalactosylxylosylprotein 3-beta-glucuronosyltransferase 2 [K10157; EC 2.4.1.135]

Modules complete in this genome
O-glycan biosynthesis, mannose type (core M3) (M00872)
